# DNA damage response > base excision repair (BER) > oxoguanine DNA glycosylase (OGG1)

Organism: Triticum aestivum
Source: MapMan bin assignment (PLAZA 5.0)

Genes assigned to this bin (3):
- LOC123060153 (N-glycosylase/DNA lyase OGG1)
- LOC123068636 (N-glycosylase/DNA lyase OGG1)
- LOC123077162 (N-glycosylase/DNA lyase OGG1)

Identifier: 14.5.2
Parent bin: DNA damage response > base excision repair (BER)
